Organism: Solanum tuberosum
Source: MapMan bin assignment (PLAZA 5.0)

Genes assigned to this bin (3):
- LOC102588566 (pyruvate dehydrogenase E1 component subunit beta-1, mitochondrial-like)
- LOC102602122 (pyruvate dehydrogenase E1 component subunit beta-1, mitochondrial-like)
- LOC102602262

MapMan bin: Cellular respiration > pyruvate oxidation > mitochondrial pyruvate dehydrogenase complex > component E1 heterodimer > subunit beta
Identifier: 2.2.1.1.2
Parent bin: Cellular respiration > pyruvate oxidation > mitochondrial pyruvate dehydrogenase complex > component E1 heterodimer
